# Thhalv10010640m.g targets (part 1 of 4)

Organism: Eutrema salsugineum
Source: PlantRegMap
Method: promoter scan with the factor's binding motif, no further support

Genes with the motif in their promoter (5033):
Thhalv10003509m.g, Thhalv10024531m.g, Thhalv10005480m.g, Thhalv10011550m.g, Thhalv10007582m.g, Thhalv10019447m.g, Thhalv10017952m.g, Thhalv10009018m.g, Thhalv10004387m.g, Thhalv10017370m.g, Thhalv10026682m.g, Thhalv10001674m.g, Thhalv10011850m.g, Thhalv10019628m.g, Thhalv10000714m.g, Thhalv10008552m.g, Thhalv10022004m.g, Thhalv10013033m.g, Thhalv10009377m.g, Thhalv10010935m.g, Thhalv10017194m.g, Thhalv10018662m.g, Thhalv10012242m.g, Thhalv10001014m.g, Thhalv10026069m.g,
Thhalv10001693m.g, Thhalv10012708m.g, Thhalv10009608m.g, Thhalv10027590m.g, Thhalv10028470m.g, Thhalv10015585m.g, Thhalv10000981m.g, Thhalv10010050m.g, Thhalv10021698m.g, Thhalv10013709m.g, Thhalv10020959m.g, Thhalv10006349m.g, Thhalv10020318m.g, Thhalv10022109m.g, Thhalv10008411m.g, Thhalv10000200m.g, Thhalv10001090m.g, Thhalv10007709m.g, Thhalv10005765m.g, Thhalv10026392m.g, Thhalv10005302m.g, Thhalv10014744m.g, Thhalv10009856m.g, Thhalv10021210m.g, Thhalv10020426m.g,
Thhalv10019296m.g, Thhalv10011835m.g, Thhalv10018350m.g, Thhalv10009260m.g, Thhalv10026600m.g, Thhalv10007972m.g, Thhalv10007543m.g, Thhalv10013786m.g, Thhalv10026823m.g, Thhalv10019142m.g, Thhalv10015717m.g, Thhalv10002320m.g, Thhalv10025367m.g, Thhalv10028925m.g, Thhalv10025983m.g, Thhalv10022637m.g, Thhalv10019159m.g, Thhalv10003055m.g, Thhalv10013874m.g, Thhalv10017641m.g, Thhalv10020157m.g, Thhalv10003749m.g, Thhalv10002986m.g, Thhalv10027471m.g, Thhalv10012453m.g,
Thhalv10028812m.g, Thhalv10002800m.g, Thhalv10006178m.g, Thhalv10021536m.g, Thhalv10027468m.g, Thhalv10015830m.g, Thhalv10024234m.g, Thhalv10012218m.g, Thhalv10001764m.g, Thhalv10012136m.g, Thhalv10008108m.g, Thhalv10020067m.g, Thhalv10024583m.g, Thhalv10015370m.g, Thhalv10029490m.g, Thhalv10009536m.g, Thhalv10011227m.g, Thhalv10028607m.g, Thhalv10005380m.g, Thhalv10016581m.g, Thhalv10010573m.g, Thhalv10020826m.g, Thhalv10009715m.g, Thhalv10023720m.g, Thhalv10016629m.g,
Thhalv10003552m.g, Thhalv10006955m.g, Thhalv10014961m.g, Thhalv10021399m.g, Thhalv10019498m.g, Thhalv10018584m.g, Thhalv10018625m.g, Thhalv10012828m.g, Thhalv10011528m.g, Thhalv10001956m.g, Thhalv10028395m.g, Thhalv10001466m.g, Thhalv10000899m.g, Thhalv10027771m.g, Thhalv10028420m.g, Thhalv10015607m.g, Thhalv10027369m.g, Thhalv10008041m.g, Thhalv10029380m.g, Thhalv10007268m.g, Thhalv10000635m.g, Thhalv10009622m.g, Thhalv10020173m.g, Thhalv10024589m.g, Thhalv10021968m.g,
Thhalv10016084m.g, Thhalv10010439m.g, Thhalv10012728m.g, Thhalv10005766m.g, Thhalv10003793m.g, Thhalv10008017m.g, Thhalv10020127m.g, Thhalv10021402m.g, Thhalv10016722m.g, Thhalv10010641m.g, Thhalv10026170m.g, Thhalv10025390m.g, Thhalv10022490m.g, Thhalv10025612m.g, Thhalv10007168m.g, Thhalv10020042m.g, Thhalv10021957m.g, Thhalv10011253m.g, Thhalv10029024m.g, Thhalv10002107m.g, Thhalv10007379m.g, Thhalv10013121m.g, Thhalv10018591m.g, Thhalv10010322m.g, Thhalv10012582m.g,
Thhalv10012277m.g, Thhalv10018034m.g, Thhalv10012951m.g, Thhalv10014483m.g, Thhalv10026912m.g, Thhalv10024285m.g, Thhalv10016190m.g, Thhalv10010103m.g, Thhalv10003930m.g, Thhalv10025454m.g, Thhalv10015397m.g, Thhalv10008571m.g, Thhalv10028140m.g, Thhalv10017132m.g, Thhalv10003110m.g, Thhalv10023020m.g, Thhalv10016733m.g, Thhalv10016331m.g, Thhalv10007013m.g, Thhalv10017534m.g, Thhalv10015897m.g, Thhalv10007104m.g, Thhalv10028916m.g, Thhalv10027480m.g, Thhalv10022200m.g,
Thhalv10015453m.g, Thhalv10019903m.g, Thhalv10018484m.g, Thhalv10005177m.g, Thhalv10007051m.g, Thhalv10019947m.g, Thhalv10006434m.g, Thhalv10004183m.g, Thhalv10006166m.g, Thhalv10008289m.g, Thhalv10011242m.g, Thhalv10019007m.g, Thhalv10013073m.g, Thhalv10015538m.g, Thhalv10002554m.g, Thhalv10003343m.g, Thhalv10020751m.g, Thhalv10018059m.g, Thhalv10001555m.g, Thhalv10017702m.g, Thhalv10007394m.g, Thhalv10014769m.g, Thhalv10025668m.g, Thhalv10011673m.g, Thhalv10028740m.g,
Thhalv10012025m.g, Thhalv10017626m.g, Thhalv10028504m.g, Thhalv10026455m.g, Thhalv10028263m.g, Thhalv10024841m.g, Thhalv10010507m.g, Thhalv10010092m.g, Thhalv10028565m.g, Thhalv10018538m.g, Thhalv10003224m.g, Thhalv10024895m.g, Thhalv10002542m.g, Thhalv10008000m.g, Thhalv10006041m.g, Thhalv10022665m.g, Thhalv10003384m.g, Thhalv10002434m.g, Thhalv10017795m.g, Thhalv10005748m.g, Thhalv10025550m.g, Thhalv10028885m.g, Thhalv10011574m.g, Thhalv10009331m.g, Thhalv10000864m.g,
Thhalv10015398m.g, Thhalv10022682m.g, Thhalv10010460m.g, Thhalv10006694m.g, Thhalv10002052m.g, Thhalv10021322m.g, Thhalv10005314m.g, Thhalv10015107m.g, Thhalv10007855m.g, Thhalv10024527m.g, Thhalv10003902m.g, Thhalv10008589m.g, Thhalv10025339m.g, Thhalv10025679m.g, Thhalv10012355m.g, Thhalv10017224m.g, Thhalv10025822m.g, Thhalv10027945m.g, Thhalv10027597m.g, Thhalv10004964m.g, Thhalv10022232m.g, Thhalv10001268m.g, Thhalv10017964m.g, Thhalv10016812m.g, Thhalv10018838m.g,
Thhalv10022949m.g, Thhalv10012995m.g, Thhalv10021434m.g, Thhalv10021774m.g, Thhalv10013275m.g, Thhalv10015039m.g, Thhalv10001831m.g, Thhalv10012139m.g, Thhalv10016637m.g, Thhalv10020246m.g, Thhalv10016087m.g, Thhalv10007047m.g, Thhalv10029243m.g, Thhalv10013953m.g, Thhalv10014561m.g, Thhalv10023194m.g, Thhalv10023612m.g, Thhalv10016638m.g, Thhalv10011388m.g, Thhalv10024374m.g, Thhalv10019757m.g, Thhalv10006753m.g, Thhalv10028616m.g, Thhalv10004823m.g, Thhalv10022347m.g,
Thhalv10008639m.g, Thhalv10029058m.g, Thhalv10026657m.g, Thhalv10010609m.g, Thhalv10006736m.g, Thhalv10019196m.g, Thhalv10021773m.g, Thhalv10007577m.g, Thhalv10018052m.g, Thhalv10003621m.g, Thhalv10022306m.g, Thhalv10021529m.g, Thhalv10015461m.g, Thhalv10022783m.g, Thhalv10023251m.g, Thhalv10008452m.g, Thhalv10012050m.g, Thhalv10027479m.g, Thhalv10017753m.g, Thhalv10002581m.g, Thhalv10006676m.g, Thhalv10018726m.g, Thhalv10021071m.g, Thhalv10001840m.g, Thhalv10025064m.g,
Thhalv10014101m.g, Thhalv10008945m.g, Thhalv10020938m.g, Thhalv10024774m.g, Thhalv10016146m.g, Thhalv10008067m.g, Thhalv10028275m.g, Thhalv10028610m.g, Thhalv10029352m.g, Thhalv10006370m.g, Thhalv10004215m.g, Thhalv10016786m.g, Thhalv10018110m.g, Thhalv10009023m.g, Thhalv10013331m.g, Thhalv10006878m.g, Thhalv10011145m.g, Thhalv10011658m.g, Thhalv10028208m.g, Thhalv10003378m.g, Thhalv10014420m.g, Thhalv10027573m.g, Thhalv10011562m.g, Thhalv10005521m.g, Thhalv10022538m.g,
Thhalv10006563m.g, Thhalv10027654m.g, Thhalv10011169m.g, Thhalv10016306m.g, Thhalv10008641m.g, Thhalv10000101m.g, Thhalv10014202m.g, Thhalv10003535m.g, Thhalv10000930m.g, Thhalv10009914m.g, Thhalv10010836m.g, Thhalv10001940m.g, Thhalv10013594m.g, Thhalv10007241m.g, Thhalv10021393m.g, Thhalv10009988m.g, Thhalv10013500m.g, Thhalv10020474m.g, Thhalv10012387m.g, Thhalv10028629m.g, Thhalv10006918m.g, Thhalv10009745m.g, Thhalv10017496m.g, Thhalv10020762m.g, Thhalv10006075m.g,
Thhalv10016640m.g, Thhalv10006667m.g, Thhalv10017741m.g, Thhalv10006912m.g, Thhalv10002546m.g, Thhalv10014719m.g, Thhalv10009894m.g, Thhalv10011878m.g, Thhalv10022130m.g, Thhalv10028779m.g, Thhalv10027832m.g, Thhalv10018689m.g, Thhalv10017630m.g, Thhalv10018610m.g, Thhalv10004632m.g, Thhalv10021724m.g, Thhalv10020522m.g, Thhalv10013828m.g, Thhalv10017494m.g, Thhalv10027183m.g, Thhalv10005869m.g, Thhalv10004163m.g, Thhalv10004143m.g, Thhalv10005094m.g, Thhalv10018633m.g,
Thhalv10026757m.g, Thhalv10023159m.g, Thhalv10027045m.g, Thhalv10014817m.g, Thhalv10011858m.g, Thhalv10021367m.g, Thhalv10011412m.g, Thhalv10021543m.g, Thhalv10018969m.g, Thhalv10003482m.g, Thhalv10005763m.g, Thhalv10008430m.g, Thhalv10013525m.g, Thhalv10009555m.g, Thhalv10028538m.g, Thhalv10022138m.g, Thhalv10005793m.g, Thhalv10017391m.g, Thhalv10010349m.g, Thhalv10013708m.g, Thhalv10024366m.g, Thhalv10007198m.g, Thhalv10025278m.g, Thhalv10004359m.g, Thhalv10016319m.g,
Thhalv10008132m.g, Thhalv10012948m.g, Thhalv10024561m.g, Thhalv10014597m.g, Thhalv10014435m.g, Thhalv10013507m.g, Thhalv10016608m.g, Thhalv10020888m.g, Thhalv10020884m.g, Thhalv10002308m.g, Thhalv10013767m.g, Thhalv10026988m.g, Thhalv10009862m.g, Thhalv10024368m.g, Thhalv10012049m.g, Thhalv10001194m.g, Thhalv10014168m.g, Thhalv10016867m.g, Thhalv10025497m.g, Thhalv10028164m.g, Thhalv10006836m.g, Thhalv10014908m.g, Thhalv10016432m.g, Thhalv10020666m.g, Thhalv10029163m.g,
Thhalv10028340m.g, Thhalv10005887m.g, Thhalv10027651m.g, Thhalv10012083m.g, Thhalv10004020m.g, Thhalv10013347m.g, Thhalv10016714m.g, Thhalv10011177m.g, Thhalv10022067m.g, Thhalv10013255m.g, Thhalv10011119m.g, Thhalv10012398m.g, Thhalv10026158m.g, Thhalv10023738m.g, Thhalv10020105m.g, Thhalv10014703m.g, Thhalv10025392m.g, Thhalv10015357m.g, Thhalv10011464m.g, Thhalv10027496m.g, Thhalv10017937m.g, Thhalv10004156m.g, Thhalv10017522m.g, Thhalv10019285m.g, Thhalv10002234m.g,
Thhalv10027376m.g, Thhalv10009237m.g, Thhalv10017004m.g, Thhalv10022491m.g, Thhalv10018924m.g, Thhalv10016803m.g, Thhalv10011401m.g, Thhalv10000024m.g, Thhalv10002076m.g, Thhalv10023972m.g, Thhalv10019186m.g, Thhalv10024142m.g, Thhalv10022152m.g, Thhalv10016645m.g, Thhalv10015905m.g, Thhalv10013792m.g, Thhalv10013744m.g, Thhalv10023666m.g, Thhalv10003990m.g, Thhalv10026961m.g, Thhalv10001544m.g, Thhalv10011192m.g, Thhalv10001183m.g, Thhalv10016632m.g, Thhalv10016730m.g,
Thhalv10024905m.g, Thhalv10016913m.g, Thhalv10005872m.g, Thhalv10012117m.g, Thhalv10028412m.g, Thhalv10026006m.g, Thhalv10008741m.g, Thhalv10020276m.g, Thhalv10014068m.g, Thhalv10014600m.g, Thhalv10016003m.g, Thhalv10012031m.g, Thhalv10022413m.g, Thhalv10023238m.g, Thhalv10024631m.g, Thhalv10026684m.g, Thhalv10019152m.g, Thhalv10011027m.g, Thhalv10029507m.g, Thhalv10016193m.g, Thhalv10008616m.g, Thhalv10024345m.g, Thhalv10018669m.g, Thhalv10011127m.g, Thhalv10020918m.g,
Thhalv10007993m.g, Thhalv10019101m.g, Thhalv10020722m.g, Thhalv10012296m.g, Thhalv10017637m.g, Thhalv10009289m.g, Thhalv10009040m.g, Thhalv10021602m.g, Thhalv10027097m.g, Thhalv10026240m.g, Thhalv10025164m.g, Thhalv10024525m.g, Thhalv10020635m.g, Thhalv10008001m.g, Thhalv10029173m.g, Thhalv10018896m.g, Thhalv10013006m.g, Thhalv10007028m.g, Thhalv10011390m.g, Thhalv10023373m.g, Thhalv10021971m.g, Thhalv10023922m.g, Thhalv10005675m.g, Thhalv10000582m.g, Thhalv10024599m.g,
Thhalv10005962m.g, Thhalv10007836m.g, Thhalv10001560m.g, Thhalv10017947m.g, Thhalv10001153m.g, Thhalv10005534m.g, Thhalv10024089m.g, Thhalv10025513m.g, Thhalv10017779m.g, Thhalv10016885m.g, Thhalv10001520m.g, Thhalv10013095m.g, Thhalv10028403m.g, Thhalv10025126m.g, Thhalv10001702m.g, Thhalv10007818m.g, Thhalv10006256m.g, Thhalv10008121m.g, Thhalv10021668m.g, Thhalv10006945m.g, Thhalv10005839m.g, Thhalv10010929m.g, Thhalv10026099m.g, Thhalv10005170m.g, Thhalv10026918m.g,
Thhalv10028774m.g, Thhalv10024191m.g, Thhalv10022211m.g, Thhalv10018438m.g, Thhalv10023010m.g, Thhalv10028852m.g, Thhalv10013694m.g, Thhalv10026724m.g, Thhalv10001524m.g, Thhalv10005786m.g, Thhalv10016078m.g, Thhalv10005006m.g, Thhalv10018741m.g, Thhalv10021683m.g, Thhalv10008934m.g, Thhalv10000324m.g, Thhalv10001446m.g, Thhalv10021965m.g, Thhalv10024933m.g, Thhalv10005124m.g, Thhalv10018918m.g, Thhalv10021660m.g, Thhalv10005285m.g, Thhalv10019091m.g, Thhalv10001370m.g,
Thhalv10003263m.g, Thhalv10015819m.g, Thhalv10019213m.g, Thhalv10029119m.g, Thhalv10029300m.g, Thhalv10017831m.g, Thhalv10014224m.g, Thhalv10005780m.g, Thhalv10022364m.g, Thhalv10009774m.g, Thhalv10021053m.g, Thhalv10010014m.g, Thhalv10026885m.g, Thhalv10024750m.g, Thhalv10028882m.g, Thhalv10000075m.g, Thhalv10024726m.g, Thhalv10001359m.g, Thhalv10009817m.g, Thhalv10027437m.g, Thhalv10008553m.g, Thhalv10009993m.g, Thhalv10022932m.g, Thhalv10008027m.g, Thhalv10001598m.g,
Thhalv10013888m.g, Thhalv10007971m.g, Thhalv10027052m.g, Thhalv10019926m.g, Thhalv10026417m.g, Thhalv10008295m.g, Thhalv10016227m.g, Thhalv10013982m.g, Thhalv10017334m.g, Thhalv10002692m.g, Thhalv10005684m.g, Thhalv10000667m.g, Thhalv10011972m.g, Thhalv10012096m.g, Thhalv10013531m.g, Thhalv10011495m.g, Thhalv10019192m.g, Thhalv10006011m.g, Thhalv10019058m.g, Thhalv10027473m.g, Thhalv10013892m.g, Thhalv10027054m.g, Thhalv10020003m.g, Thhalv10021512m.g, Thhalv10013203m.g,
Thhalv10008200m.g, Thhalv10014869m.g, Thhalv10018009m.g, Thhalv10011664m.g, Thhalv10023270m.g, Thhalv10002921m.g, Thhalv10021115m.g, Thhalv10015512m.g, Thhalv10006725m.g, Thhalv10017016m.g, Thhalv10024857m.g, Thhalv10015483m.g, Thhalv10023716m.g, Thhalv10027961m.g, Thhalv10000912m.g, Thhalv10012513m.g, Thhalv10002704m.g, Thhalv10000568m.g, Thhalv10016086m.g, Thhalv10010936m.g, Thhalv10011825m.g, Thhalv10016241m.g, Thhalv10017202m.g, Thhalv10020123m.g, Thhalv10029435m.g,
Thhalv10016165m.g, Thhalv10002667m.g, Thhalv10004545m.g, Thhalv10001283m.g, Thhalv10016198m.g, Thhalv10021125m.g, Thhalv10008305m.g, Thhalv10021437m.g, Thhalv10007713m.g, Thhalv10005580m.g, Thhalv10017322m.g, Thhalv10003363m.g, Thhalv10007767m.g, Thhalv10029452m.g, Thhalv10004675m.g, Thhalv10027845m.g, Thhalv10025622m.g, Thhalv10028966m.g, Thhalv10020963m.g, Thhalv10007197m.g, Thhalv10011429m.g, Thhalv10007135m.g, Thhalv10008487m.g, Thhalv10011138m.g, Thhalv10027998m.g,
Thhalv10024013m.g, Thhalv10004972m.g, Thhalv10016401m.g, Thhalv10013060m.g, Thhalv10012412m.g, Thhalv10003065m.g, Thhalv10023319m.g, Thhalv10005982m.g, Thhalv10008088m.g, Thhalv10003956m.g, Thhalv10016308m.g, Thhalv10021318m.g, Thhalv10022189m.g, Thhalv10026301m.g, Thhalv10010108m.g, Thhalv10027206m.g, Thhalv10003244m.g, Thhalv10024438m.g, Thhalv10007726m.g, Thhalv10025641m.g, Thhalv10012874m.g, Thhalv10010927m.g, Thhalv10023284m.g, Thhalv10022210m.g, Thhalv10009925m.g,
Thhalv10002377m.g, Thhalv10019709m.g, Thhalv10007631m.g, Thhalv10013035m.g, Thhalv10014607m.g, Thhalv10006482m.g, Thhalv10000976m.g, Thhalv10005007m.g, Thhalv10010562m.g, Thhalv10006345m.g, Thhalv10014373m.g, Thhalv10000189m.g, Thhalv10019775m.g, Thhalv10005696m.g, Thhalv10026281m.g, Thhalv10019950m.g, Thhalv10020581m.g, Thhalv10009738m.g, Thhalv10025039m.g, Thhalv10019518m.g, Thhalv10004438m.g, Thhalv10001133m.g, Thhalv10029369m.g, Thhalv10003295m.g, Thhalv10015960m.g,
Thhalv10026439m.g, Thhalv10017708m.g, Thhalv10000809m.g, Thhalv10015537m.g, Thhalv10012217m.g, Thhalv10021661m.g, Thhalv10019423m.g, Thhalv10022942m.g, Thhalv10011269m.g, Thhalv10007536m.g, Thhalv10021131m.g, Thhalv10013221m.g, Thhalv10012527m.g, Thhalv10006843m.g, Thhalv10001798m.g, Thhalv10009104m.g, Thhalv10019615m.g, Thhalv10029341m.g, Thhalv10025210m.g, Thhalv10014124m.g, Thhalv10024322m.g, Thhalv10024887m.g, Thhalv10003241m.g, Thhalv10014802m.g, Thhalv10008913m.g,
Thhalv10002648m.g, Thhalv10004695m.g, Thhalv10015124m.g, Thhalv10000903m.g, Thhalv10002112m.g, Thhalv10021203m.g, Thhalv10027004m.g, Thhalv10001056m.g, Thhalv10017219m.g, Thhalv10020319m.g, Thhalv10007769m.g, Thhalv10029375m.g, Thhalv10014471m.g, Thhalv10020910m.g, Thhalv10003319m.g, Thhalv10003544m.g, Thhalv10002947m.g, Thhalv10012852m.g, Thhalv10015212m.g, Thhalv10016322m.g, Thhalv10012299m.g, Thhalv10016269m.g, Thhalv10003585m.g, Thhalv10013956m.g, Thhalv10003695m.g,
Thhalv10018870m.g, Thhalv10007872m.g, Thhalv10014025m.g, Thhalv10005167m.g, Thhalv10018077m.g, Thhalv10019978m.g, Thhalv10027303m.g, Thhalv10007533m.g, Thhalv10015064m.g, Thhalv10016626m.g, Thhalv10018324m.g, Thhalv10011383m.g, Thhalv10015637m.g, Thhalv10019683m.g, Thhalv10018492m.g, Thhalv10022216m.g, Thhalv10022269m.g, Thhalv10015880m.g, Thhalv10011508m.g, Thhalv10025976m.g, Thhalv10011271m.g, Thhalv10005973m.g, Thhalv10011716m.g, Thhalv10016382m.g, Thhalv10024967m.g,
Thhalv10027196m.g, Thhalv10024836m.g, Thhalv10002537m.g, Thhalv10011392m.g, Thhalv10006521m.g, Thhalv10005756m.g, Thhalv10023227m.g, Thhalv10026860m.g, Thhalv10003885m.g, Thhalv10018547m.g, Thhalv10013401m.g, Thhalv10001280m.g, Thhalv10005830m.g, Thhalv10007318m.g, Thhalv10019488m.g, Thhalv10009097m.g, Thhalv10004768m.g, Thhalv10010397m.g, Thhalv10005399m.g, Thhalv10027148m.g, Thhalv10022861m.g, Thhalv10027103m.g, Thhalv10000113m.g, Thhalv10013695m.g, Thhalv10027169m.g,
Thhalv10013714m.g, Thhalv10001793m.g, Thhalv10020145m.g, Thhalv10012446m.g, Thhalv10013776m.g, Thhalv10000824m.g, Thhalv10018012m.g, Thhalv10020508m.g, Thhalv10016494m.g, Thhalv10001682m.g, Thhalv10023087m.g, Thhalv10020984m.g, Thhalv10001464m.g, Thhalv10005909m.g, Thhalv10026512m.g, Thhalv10024701m.g, Thhalv10020163m.g, Thhalv10027281m.g, Thhalv10021768m.g, Thhalv10025300m.g, Thhalv10000680m.g, Thhalv10019394m.g, Thhalv10012151m.g, Thhalv10023618m.g, Thhalv10024241m.g,
Thhalv10000634m.g, Thhalv10009303m.g, Thhalv10029374m.g, Thhalv10005774m.g, Thhalv10012108m.g, Thhalv10009481m.g, Thhalv10020135m.g, Thhalv10008023m.g, Thhalv10012950m.g, Thhalv10019559m.g, Thhalv10028888m.g, Thhalv10016610m.g, Thhalv10025364m.g, Thhalv10005156m.g, Thhalv10020537m.g, Thhalv10007219m.g, Thhalv10018871m.g, Thhalv10012428m.g, Thhalv10029530m.g, Thhalv10003309m.g, Thhalv10029108m.g, Thhalv10007265m.g, Thhalv10005129m.g, Thhalv10014006m.g, Thhalv10001407m.g,
Thhalv10001946m.g, Thhalv10023102m.g, Thhalv10019494m.g, Thhalv10018864m.g, Thhalv10025427m.g, Thhalv10023850m.g, Thhalv10003706m.g, Thhalv10015004m.g, Thhalv10019677m.g, Thhalv10007426m.g, Thhalv10022294m.g, Thhalv10025841m.g, Thhalv10005242m.g, Thhalv10026253m.g, Thhalv10025902m.g, Thhalv10029282m.g, Thhalv10018209m.g, Thhalv10013490m.g, Thhalv10010037m.g, Thhalv10005630m.g, Thhalv10012287m.g, Thhalv10021726m.g, Thhalv10012984m.g, Thhalv10014921m.g, Thhalv10024512m.g,
Thhalv10024125m.g, Thhalv10016701m.g, Thhalv10016388m.g, Thhalv10024978m.g, Thhalv10006709m.g, Thhalv10002448m.g, Thhalv10020337m.g, Thhalv10003859m.g, Thhalv10025563m.g, Thhalv10019550m.g, Thhalv10007884m.g, Thhalv10008040m.g, Thhalv10023231m.g, Thhalv10010969m.g, Thhalv10017594m.g, Thhalv10006122m.g, Thhalv10017068m.g, Thhalv10014819m.g, Thhalv10026951m.g, Thhalv10027335m.g, Thhalv10018099m.g, Thhalv10025463m.g, Thhalv10005638m.g, Thhalv10014608m.g, Thhalv10001571m.g,
Thhalv10012501m.g, Thhalv10023206m.g, Thhalv10007678m.g, Thhalv10010902m.g, Thhalv10018707m.g, Thhalv10017956m.g, Thhalv10022116m.g, Thhalv10012359m.g, Thhalv10027131m.g, Thhalv10006632m.g, Thhalv10019582m.g, Thhalv10015021m.g, Thhalv10005231m.g, Thhalv10003831m.g, Thhalv10000753m.g, Thhalv10003924m.g, Thhalv10009490m.g, Thhalv10028210m.g, Thhalv10020208m.g, Thhalv10000256m.g, Thhalv10000257m.g, Thhalv10003251m.g, Thhalv10008380m.g, Thhalv10017740m.g, Thhalv10016631m.g,
Thhalv10018916m.g, Thhalv10004534m.g, Thhalv10022273m.g, Thhalv10011526m.g, Thhalv10025514m.g, Thhalv10024437m.g, Thhalv10014031m.g, Thhalv10016972m.g, Thhalv10003723m.g, Thhalv10002597m.g, Thhalv10023737m.g, Thhalv10012264m.g, Thhalv10027246m.g, Thhalv10017415m.g, Thhalv10025921m.g, Thhalv10025987m.g, Thhalv10023056m.g, Thhalv10012368m.g, Thhalv10017454m.g, Thhalv10020894m.g, Thhalv10028529m.g, Thhalv10020236m.g, Thhalv10027783m.g, Thhalv10012354m.g, Thhalv10005945m.g,
Thhalv10024275m.g, Thhalv10010889m.g, Thhalv10011797m.g, Thhalv10027549m.g, Thhalv10011143m.g, Thhalv10010393m.g, Thhalv10028934m.g, Thhalv10013804m.g, Thhalv10025940m.g, Thhalv10022087m.g, Thhalv10009973m.g, Thhalv10002025m.g, Thhalv10003088m.g, Thhalv10000704m.g, Thhalv10007566m.g, Thhalv10012502m.g, Thhalv10009649m.g, Thhalv10009640m.g, Thhalv10018208m.g, Thhalv10021305m.g, Thhalv10026760m.g, Thhalv10008439m.g, Thhalv10018170m.g, Thhalv10002111m.g, Thhalv10009805m.g,
Thhalv10026225m.g, Thhalv10022379m.g, Thhalv10002632m.g, Thhalv10015221m.g, Thhalv10025377m.g, Thhalv10003561m.g, Thhalv10029415m.g, Thhalv10007266m.g, Thhalv10023233m.g, Thhalv10015755m.g, Thhalv10015177m.g, Thhalv10027214m.g, Thhalv10012202m.g, Thhalv10001290m.g, Thhalv10006200m.g, Thhalv10022209m.g, Thhalv10015791m.g, Thhalv10010361m.g, Thhalv10017309m.g, Thhalv10028948m.g, Thhalv10028225m.g, Thhalv10019931m.g, Thhalv10001501m.g, Thhalv10020317m.g, Thhalv10009358m.g,
Thhalv10027976m.g, Thhalv10000455m.g, Thhalv10001987m.g, Thhalv10020155m.g, Thhalv10013887m.g, Thhalv10023437m.g, Thhalv10019904m.g, Thhalv10010394m.g, Thhalv10026144m.g, Thhalv10006039m.g, Thhalv10027368m.g, Thhalv10006190m.g, Thhalv10023544m.g, Thhalv10018775m.g, Thhalv10021680m.g, Thhalv10023274m.g, Thhalv10028525m.g, Thhalv10010538m.g, Thhalv10012519m.g, Thhalv10008222m.g, Thhalv10016260m.g, Thhalv10012662m.g, Thhalv10022181m.g, Thhalv10010256m.g, Thhalv10008279m.g,
Thhalv10028353m.g, Thhalv10020960m.g, Thhalv10019497m.g, Thhalv10013241m.g, Thhalv10028904m.g, Thhalv10006659m.g, Thhalv10012535m.g, Thhalv10014886m.g, Thhalv10029400m.g, Thhalv10028423m.g, Thhalv10015934m.g, Thhalv10027448m.g, Thhalv10002786m.g, Thhalv10018549m.g, Thhalv10023638m.g, Thhalv10020972m.g, Thhalv10023027m.g, Thhalv10025590m.g, Thhalv10005568m.g, Thhalv10017338m.g, Thhalv10012494m.g, Thhalv10003100m.g, Thhalv10009367m.g, Thhalv10005485m.g, Thhalv10027245m.g,
Thhalv10017149m.g, Thhalv10015046m.g, Thhalv10022855m.g, Thhalv10026671m.g, Thhalv10019884m.g, Thhalv10005384m.g, Thhalv10026466m.g, Thhalv10029230m.g, Thhalv10021169m.g, Thhalv10022296m.g, Thhalv10008354m.g, Thhalv10012800m.g, Thhalv10004578m.g, Thhalv10006811m.g, Thhalv10027378m.g, Thhalv10004715m.g, Thhalv10013091m.g, Thhalv10016191m.g, Thhalv10002148m.g, Thhalv10014259m.g, Thhalv10021750m.g, Thhalv10025026m.g, Thhalv10008415m.g, Thhalv10025801m.g, Thhalv10001003m.g,
Thhalv10020133m.g, Thhalv10001285m.g, Thhalv10020002m.g, Thhalv10000320m.g, Thhalv10010579m.g, Thhalv10015632m.g, Thhalv10012547m.g, Thhalv10001903m.g, Thhalv10028466m.g, Thhalv10002155m.g, Thhalv10023594m.g, Thhalv10011497m.g, Thhalv10027796m.g, Thhalv10004073m.g, Thhalv10010280m.g, Thhalv10007727m.g, Thhalv10016841m.g, Thhalv10021398m.g, Thhalv10020039m.g, Thhalv10001621m.g, Thhalv10015449m.g, Thhalv10018180m.g, Thhalv10002985m.g, Thhalv10003869m.g, Thhalv10028381m.g,
Thhalv10015597m.g, Thhalv10012816m.g, Thhalv10014061m.g, Thhalv10026719m.g, Thhalv10005383m.g, Thhalv10017623m.g, Thhalv10009966m.g, Thhalv10026370m.g, Thhalv10025952m.g, Thhalv10026991m.g, Thhalv10010725m.g, Thhalv10004589m.g, Thhalv10026382m.g, Thhalv10019888m.g, Thhalv10011642m.g, Thhalv10001299m.g, Thhalv10006142m.g, Thhalv10026349m.g, Thhalv10009099m.g, Thhalv10016074m.g, Thhalv10005773m.g, Thhalv10004319m.g, Thhalv10024474m.g, Thhalv10024908m.g, Thhalv10010897m.g,
Thhalv10020566m.g, Thhalv10005200m.g, Thhalv10016613m.g, Thhalv10006551m.g, Thhalv10027689m.g, Thhalv10018321m.g, Thhalv10021689m.g, Thhalv10006526m.g, Thhalv10005317m.g, Thhalv10019642m.g, Thhalv10013608m.g, Thhalv10017161m.g, Thhalv10008090m.g, Thhalv10029488m.g, Thhalv10018700m.g, Thhalv10012391m.g, Thhalv10000966m.g, Thhalv10020174m.g, Thhalv10007675m.g, Thhalv10023322m.g, Thhalv10001908m.g, Thhalv10004464m.g, Thhalv10005204m.g, Thhalv10023352m.g, Thhalv10008366m.g,
Thhalv10029115m.g, Thhalv10017193m.g, Thhalv10003870m.g, Thhalv10016504m.g, Thhalv10021821m.g, Thhalv10013093m.g, Thhalv10023407m.g, Thhalv10012184m.g, Thhalv10009187m.g, Thhalv10006138m.g, Thhalv10024387m.g, Thhalv10013154m.g, Thhalv10029326m.g, Thhalv10010545m.g, Thhalv10024827m.g, Thhalv10020326m.g, Thhalv10007547m.g, Thhalv10027786m.g, Thhalv10020867m.g, Thhalv10003832m.g, Thhalv10019455m.g, Thhalv10017707m.g, Thhalv10025630m.g, Thhalv10023524m.g, Thhalv10028531m.g,
Thhalv10007781m.g, Thhalv10017025m.g, Thhalv10025361m.g, Thhalv10004939m.g, Thhalv10013344m.g, Thhalv10011010m.g, Thhalv10011575m.g, Thhalv10022011m.g, Thhalv10000914m.g, Thhalv10002753m.g, Thhalv10004956m.g, Thhalv10009201m.g, Thhalv10001050m.g, Thhalv10019661m.g, Thhalv10029278m.g, Thhalv10002571m.g, Thhalv10013270m.g, Thhalv10020691m.g, Thhalv10010115m.g, Thhalv10021551m.g, Thhalv10008789m.g, Thhalv10023031m.g, Thhalv10004803m.g, Thhalv10024896m.g, Thhalv10029081m.g,
Thhalv10004494m.g, Thhalv10028079m.g, Thhalv10017998m.g, Thhalv10004075m.g, Thhalv10028585m.g, Thhalv10002739m.g, Thhalv10003519m.g, Thhalv10019483m.g, Thhalv10013131m.g, Thhalv10028731m.g, Thhalv10008770m.g, Thhalv10013509m.g, Thhalv10018711m.g, Thhalv10013460m.g, Thhalv10026950m.g, Thhalv10025216m.g, Thhalv10010284m.g, Thhalv10004996m.g, Thhalv10027302m.g, Thhalv10020248m.g, Thhalv10002575m.g, Thhalv10000746m.g, Thhalv10023463m.g, Thhalv10015444m.g, Thhalv10024340m.g,
Thhalv10008341m.g, Thhalv10018852m.g, Thhalv10003349m.g, Thhalv10010581m.g, Thhalv10017406m.g, Thhalv10005820m.g, Thhalv10004904m.g, Thhalv10014447m.g, Thhalv10006176m.g, Thhalv10028435m.g, Thhalv10027987m.g, Thhalv10014257m.g, Thhalv10011114m.g, Thhalv10003306m.g, Thhalv10012920m.g, Thhalv10009731m.g, Thhalv10008612m.g, Thhalv10019335m.g, Thhalv10003895m.g, Thhalv10020023m.g, Thhalv10014758m.g, Thhalv10018451m.g, Thhalv10023600m.g, Thhalv10009827m.g, Thhalv10026042m.g
